oleate biosynthesis I (plants)

Organism: Eutrema salsugineum
Source: EsalsugineumCyc enzyme list, placed on PMN pathways by enzyme name (computationally predicted pathway/genome database)

Identifier: PWY-5147
Synonyms: stearoyl-ACP desaturation pathway
Pathway class: Oleate Biosynthesis
Part of: superpathway of fatty acid biosynthesis II (plant)
Linked pathways: a stearoyl-[acp] -> stearate biosynthesis II (bacteria and plants)
Evidence in the reference record: computational

Summary (from the reference record of this pathway):
In most plants, the primary products of the fatty acid biosynthesis pathway (fatty acid elongation -- saturated) are palmitoyl-ACP (16:0-ACP) and stearoyl-ACP (18:0-ACP) which give rise to the two commonly found saturated fatty acids palmitate (16:0) and stearate (18:0) respectively. In addition to saturated fatty acids, plants also produce a large amount of unsaturated fatty acids such as 16:1, 16:2, 16:3, 18:1, 18:2, and 18:3. Stearoyl-ACP desaturase (a delta9 desaturase) is ubiquitous to plants. It introduces the first double bond to stearoyl-ACP in generating oleoyl-ACP (18:1-ACP) which gives rise to oleate (18:1), the most common mono-unsaturated fatty acid. After free oleate and palmitate have been incorporated into lipids, additional double bounds are inserted to give rise to 16:1, 16:2, 16:3, 18:2, and 18:3 unsaturated fatty acids (glycolipid desaturation, phospholipid desaturation).

Reaction steps:
1. a stearoyl-[acp] + 2 reduced ferredoxin [iron-sulfur] cluster + dioxygen + 2 H+ => an oleoyl-[acp] + 2 oxidized ferredoxin [iron-sulfur] cluster + 2 H2O (EC 1.14.19.2; RXN-7903)
   enzyme: stearoyl-[acyl-carrier-protein] 9-desaturase, encoded by THHALV10001477M.G, THHALV10013713M.G, THHALV10013733M.G, THHALV10020875M.G, THHALV10012283M.G, THHALV10011783M.G
2. an oleoyl-[acp] + H2O => a soluble [acyl-carrier protein] + oleate + H+ (EC 3.1.2.14; 3.1.2.14-RXN)
   enzyme: Oleoyl-[acyl-carrier-protein] hydrolase, encoded by THHALV10002587M.G, THHALV10007761M.G
3. oleate + coenzyme A + ATP => oleoyl-CoA + AMP + diphosphate (EC 6.2.1.3; RXN-9644)
   enzyme: acyl-CoA synthetase, encoded by THHALV10001739M.G, THHALV10002409M.G, THHALV10029385M.G, THHALV10020181M.G, THHALV10024614M.G, THHALV10011292M.G, THHALV10018213M.G, THHALV10001346M.G, THHALV10023330M.G, THHALV10025070M.G

Genes (18): THHALV10001477M.G, THHALV10013713M.G, THHALV10013733M.G, THHALV10020875M.G, THHALV10012283M.G, THHALV10011783M.G, THHALV10002587M.G, THHALV10007761M.G, THHALV10001739M.G, THHALV10002409M.G, THHALV10029385M.G, THHALV10020181M.G, THHALV10024614M.G, THHALV10011292M.G, THHALV10018213M.G, THHALV10001346M.G, THHALV10023330M.G, THHALV10025070M.G
